# Vitamin B6 metabolism - Flavobacterium adiutor
KEGG pathway fadi00750
Organism: Flavobacterium adiutor (Prokaryotes > Bacteria > Bacteroidota > Flavobacterium)
Genes are placed on KEGG's reference pathway by orthology. The organism may not use every step.
Only part of this genome's gene assignments is listed here.
Class: Metabolism > Metabolism of cofactors and vitamins

Reactions
- 2-Oxo-3-hydroxy-4-phosphobutanoate <=> O-Phospho-4-hydroxy-L-threonine. O-Phospho-4-hydroxy-L-threonine + 2-Oxoglutarate <=> 2-Oxo-3-hydroxy-4-phosphobutanoate + L-Glutamate (R05085, EC 2.6.1.52). Catalysed by phosphoserine aminotransferase: serC (ACNC7R_14900).
